L-cysteine biosynthesis in Paecilomyces variotii

Class: Amino-acid biosynthesis. Proteins placed by automatic annotation (unreviewed entries).

Sub-pathway: L-cysteine from L-homocysteine and L-serine
Step 1 of 2: cystathionine beta-synthase (EC 4.2.1.22). Genes: C8Q69DRAFT_474958 (A0A443HPT4)
  L-homocysteine + L-serine = L,L-cystathionine + H2O [RHEA:10112]
